Guanine degradation in Coptotermes formosanus

Class: Purine metabolism. Proteins placed by automatic annotation (unreviewed entries).

Other members. Genes: R4V4C3, Cfor_09541 (A0A6L2PC96)
